One subsystem of AGORA2 Aeromonas caviae FDAARGOS 75, a genome-scale metabolic model of Aeromonas caviae FDAARGOS 75, version 2.01: 9 reactions and 15 genes.

- Acetoacetate + ATP + Coenzyme A -> Acetoacetyl-CoA + AMP + Diphosphate in the cytosol. Acetoacetyl Coenzyme A:Acetate Coa-Transferase (EC 6.2.1.16), encoded by Aeromonas_caviae_FDAARGOS_75__.RAST.CDS.706 or ((Aeromonas_caviae_FDAARGOS_75__.RAST.CDS.1594 or Aeromonas_caviae_FDAARGOS_75__.RAST.CDS.3925 or Aeromonas_caviae_FDAARGOS_75__.RAST.CDS.2976 or Aeromonas_caviae_FDAARGOS_75__.RAST.CDS.3283) and unknown gene). Rhea 16120; KEGG R01357; MetaNetX MNXR95136.
- 2-Oxobutanoate + Coenzyme A -> Formate + Propanoyl-CoA in the cytosol. 2-Oxobutanoate formate lyase (EC 2.3.1.54), encoded by Aeromonas_caviae_FDAARGOS_75__.RAST.CDS.3860 or Aeromonas_caviae_FDAARGOS_75__.RAST.CDS.3195. MetaNetX MNXR3938.
- Water + Oxaloacetate + Propanoyl-CoA -> 2-methylcitrate(3-) + Coenzyme A + proton in the cytosol. 2-Methylcitrate Synthase (EC 2.3.3.5), encoded by Aeromonas_caviae_FDAARGOS_75__.RAST.CDS.2536. Rhea 23783; KEGG R00931; MetaNetX MNXR101417.
- 2-methylcitrate(3-) -> (Z)-but-2-ene-1,2,3-tricarboxylate + Water in the cytosol. 2-methylcitrate dehydratase (EC 4.2.1.79), encoded by Aeromonas_caviae_FDAARGOS_75__.RAST.CDS.2535. MetaNetX MNXR33677.
- (Z)-but-2-ene-1,2,3-tricarboxylate + Water <-> (2S,3R)-3-hydroxybutane-1,2,3-tricarboxylate in the cytosol. 2-Methylisocitrate Dehydratase (EC 4.2.1.99), encoded by Aeromonas_caviae_FDAARGOS_75__.RAST.CDS.308. MetaNetX MNXR3548.
- (2S,3R)-3-hydroxybutane-1,2,3-tricarboxylate <-> Pyruvate + Succinate in the cytosol. methylisocitrate lyase (EC 4.1.3.30), encoded by Aeromonas_caviae_FDAARGOS_75__.RAST.CDS.2537. MetaNetX MNXR3442.
- hydrogenphosphate + Propanoyl-CoA -> Coenzyme A + Propanoyl phosphate in the cytosol. Phosphate acetyltransferase (EC 2.3.1.8), encoded by Aeromonas_caviae_FDAARGOS_75__.RAST.CDS.1657. MetaNetX MNXR4501.
- ADP + Propanoyl phosphate <-> ATP + Propionate in the cytosol. Propionate kinase (EC 2.7.2.1), encoded by Aeromonas_caviae_FDAARGOS_75__.RAST.CDS.4200 or Aeromonas_caviae_FDAARGOS_75__.RAST.CDS.1658. MetaNetX MNXR4375.
- ATP + Coenzyme A + Propionate -> ADP + hydrogenphosphate + Propanoyl-CoA in the cytosol. Acetate Coenzyme A Ligase (ADP-Forming) (EC 6.2.1.13), encoded by unknown gene and Aeromonas_caviae_FDAARGOS_75__.RAST.CDS.4035. MetaNetX MNXR95221.

Subsystem: Propanoate metabolism